Organism: Corynebacterium choanae. Proteins placed by automatic annotation (unreviewed entries).

Sub-pathway: D-glyceraldehyde 3-phosphate and beta-D-fructose 6-phosphate from D-ribose 5-phosphate and D-xylulose 5-phosphate (non-oxidative stage)
Step 2 of 3: transaldolase (EC 2.2.1.2). Genes: tal (CCHOA_06130, A0A3G6J6A5)
  D-sedoheptulose 7-phosphate + D-glyceraldehyde 3-phosphate = D-erythrose 4-phosphate + beta-D-fructose 6-phosphate [RHEA:17053]

Sub-pathway: D-ribulose 5-phosphate from D-glucose 6-phosphate (oxidative stage)
Step 1 of 3: glucose-6-phosphate dehydrogenase (NADP(+)) (EC 1.1.1.49); glucose-6-phosphate dehydrogenase [NAD(P)(+)] (EC 1.1.1.363). Genes: zwf (CCHOA_06140, A0A3G6J6D2)
  D-glucose 6-phosphate + NADP(+) = 6-phospho-D-glucono-1,5-lactone + NADPH + H(+) [RHEA:15841]
Step 2 of 3: 6-phosphogluconolactonase (EC 3.1.1.31). Genes: pgl (CCHOA_06150, A0A3G6J6Y3)
  6-phospho-D-glucono-1,5-lactone + H2O = 6-phospho-D-gluconate + H(+) [RHEA:12556]
Step 3 of 3: phosphogluconate dehydrogenase (NADP(+)-dependent, decarboxylating) (EC 1.1.1.44). Genes: gndA (CCHOA_05570, A0A3G6JBJ6)
  6-phospho-D-gluconate + NADP(+) = D-ribulose 5-phosphate + CO2 + NADPH [RHEA:10116]

Pathway: pentose phosphate pathway (carbohydrate degradation) in Corynebacterium choanae.
